Pathway: Nitrogen metabolism - Lentilactobacillus hilgardii
KEGG pathway lhil00910
Organism: Lentilactobacillus hilgardii (Prokaryotes > Bacteria > Bacilli > Lentilactobacillus)
Genes are placed on KEGG's reference pathway by orthology. The organism may not use every step.
Class: Metabolism > Energy metabolism

Reactions:
  Carbamoyl phosphate => Carbamate. ATP + Carbamate <=> ADP + Carbamoyl phosphate (R01395, EC 2.7.2.2). Catalysed by carbamate kinase: arcC1_1 (G8J22_00251), arcC1_2 (G8J22_00255), arcC1_3 (G8J22_00263), arcC1_4 (G8J22_00460).
  Ammonia => L-Glutamine. ATP + L-Glutamate + Ammonia <=> ADP + Orthophosphate + L-Glutamine (R00253, EC 6.3.1.2). Catalysed by glutamine synthetase: glnA_2 (G8J22_01577), glnA_1 (G8J22_00739).
  L-Glutamate <=> Ammonia. L-Glutamate + NAD+ + H2O <=> 2-Oxoglutarate + Ammonia + NADH + H+ (R00243, EC 1.4.1.2). Catalysed by glutamate dehydrogenase: gdh (G8J22_00099).
  L-Glutamate <=> Ammonia. L-Glutamate + NADP+ + H2O <=> 2-Oxoglutarate + Ammonia + NADPH + H+ (R00248, EC 1.4.1.13, 1.4.1.4). Catalysed by glutamate dehydrogenase (NADP+): gdhA (G8J22_00096); glutamate synthase (NADPH) large chain: gltB_2 (G8J22_00429); glutamate synthase (NADPH) small chain: gltB_1 (G8J22_00428).
  L-Glutamine => L-Glutamate. 2 L-Glutamate + NADP+ <=> L-Glutamine + 2-Oxoglutarate + NADPH + H+ (R00114, EC 1.4.1.13). Catalysed by glutamate synthase (NADPH) large chain: gltB_2; glutamate synthase (NADPH) small chain: gltB_1.
  CO2 => HCO3-. HCO3- + H+ <=> CO2 + H2O (R10092, EC 4.2.1.1). Catalysed by carbonic anhydrase: cah (G8J22_00762).
